Organism: Winogradskyella epiphytica. Proteins placed by automatic annotation (unreviewed entries).

Sub-pathway: AMP from ADP
Step 1 of 1: adenylate kinase (EC 2.7.4.3). Genes: adk (DFQ11_105111, A0A2V4XDN8)
  AMP + ATP = 2 ADP [RHEA:12973]

Pathway: AMP biosynthesis via salvage pathway (purine metabolism) in Winogradskyella epiphytica.
